A KEGG organism pathway
Organism: Kutzneria buriramensis (Prokaryotes > Bacteria > Actinomycetota > Kutzneria)
The steps and any description are KEGG's general ones. This genome's genes are matched to them by orthology.
Only part of this genome's gene assignments is listed here.

Reaction sequence 1
1) Propanoyl-CoA => (S)-Methylmalonyl-CoA. ATP + Propanoyl-CoA + HCO3- <=> ADP + Orthophosphate + (S)-Methylmalonyl-CoA (R01859, EC 6.4.1.3). Catalysed by acetyl-CoA/propionyl-CoA/long-chain acyl-CoA carboxylase, biotin carboxylase, biotin carboxyl carrier protein: Q4V65_30380.
2) (S)-Methylmalonyl-CoA <=> (R)-Methylmalonyl-CoA. (R)-Methylmalonyl-CoA <=> (S)-Methylmalonyl-CoA (R02765, EC 5.1.99.1). Catalysed by methylmalonyl-CoA/ethylmalonyl-CoA epimerase: mce (Q4V65_32175).
3) (R)-Methylmalonyl-CoA <=> Succinyl-CoA (R00833, EC 5.4.99.2). Catalysed by methylmalonyl-CoA mutase: Q4V65_42285.

Further reactions
- Propanoyl-CoA <=> Propenoyl-CoA. Propanoyl-CoA + Oxygen <=> Propenoyl-CoA + Hydrogen peroxide (R12356, EC 1.3.3.6). Catalysed by acyl-CoA oxidase: Q4V65_42005.
- Propenoyl-CoA <=> 3-Hydroxypropionyl-CoA. 3-Hydroxypropionyl-CoA <=> Propenoyl-CoA + H2O (R03045, EC 4.2.1.17). Catalysed by enoyl-CoA hydratase: Q4V65_28750, Q4V65_32495.
- (Z)-But-2-ene-1,2,3-tricarboxylate <=> (2S,3R)-3-Hydroxybutane-1,2,3-tricarboxylate. (2S,3R)-3-Hydroxybutane-1,2,3-tricarboxylate <=> (Z)-But-2-ene-1,2,3-tricarboxylate + H2O (R04425, EC 4.2.1.99). Catalysed by aconitate hydratase A / 2-methylisocitrate dehydratase: acnA (Q4V65_41630).
- Thiamin diphosphate + 2-Oxobutanoate => 2-(alpha-Hydroxypropyl)thiamine diphosphate. 2-Oxobutanoate + Thiamin diphosphate <=> 2-(alpha-Hydroxypropyl)thiamine diphosphate + CO2 (R10996, EC 1.2.4.4). Catalysed by 2-oxoisovalerate dehydrogenase E1 component subunit alpha: pdhA (Q4V65_26435), pdhA (Q4V65_43965); 2-oxoisovalerate dehydrogenase E1 component subunit beta: Q4V65_43970; 2-oxoisovalerate dehydrogenase E1 component: Q4V65_09025.
- 2-(alpha-Hydroxypropyl)thiamine diphosphate + Enzyme N6-(lipoyl)lysine <=> Enzyme N6-(S-propyldihydrolipoyl)lysine + Thiamin diphosphate (R10997, EC 1.2.4.4). Catalysed by 2-oxoisovalerate dehydrogenase E1 component subunit alpha: pdhA; 2-oxoisovalerate dehydrogenase E1 component subunit beta: Q4V65_43970; 2-oxoisovalerate dehydrogenase E1 component: Q4V65_09025.
- Enzyme N6-(dihydrolipoyl)lysine => Enzyme N6-(lipoyl)lysine. Enzyme N6-(dihydrolipoyl)lysine + NAD+ <=> Enzyme N6-(lipoyl)lysine + NADH + H+ (R07618, EC 1.8.1.4). Catalysed by dihydrolipoyl dehydrogenase: lpdA (Q4V65_14925), lpdA (Q4V65_16475).
- beta-Alanine <=> 3-Oxopropanoate. beta-Alanine + 2-Oxoglutarate <=> 3-Oxopropanoate + L-Glutamate (R00908, EC 2.6.1.19). Catalysed by 4-aminobutyrate aminotransferase / (S)-3-amino-2-methylpropionate transaminase / 5-aminovalerate transaminase: gabT (Q4V65_42610).
- Acetyl-CoA => Malonyl-CoA. ATP + Acetyl-CoA + HCO3- <=> ADP + Orthophosphate + Malonyl-CoA (R00742, EC 6.4.1.2). Catalysed by acetyl-CoA/propionyl-CoA/long-chain acyl-CoA carboxylase, biotin carboxylase, biotin carboxyl carrier protein: Q4V65_30380.
- Succinate <=> Succinyl-CoA. ATP + Succinate + CoA <=> ADP + Orthophosphate + Succinyl-CoA (R00405, EC 6.2.1.5). Catalysed by succinyl-CoA synthetase alpha subunit: sucD (Q4V65_29745), sucD (Q4V65_40100); succinyl-CoA synthetase beta subunit: sucC (Q4V65_29740), sucC (Q4V65_40105).

This pathway is Propanoate metabolism - Kutzneria buriramensis.
KEGG pathway kbr00640
Class: Metabolism > Carbohydrate metabolism
